Organism: Mus musculus (translated from human by orthology)
Evidence: text mining, prediction, high-throughput screens or automatic expansion of pathway diagrams; not curated as such by hand

Text-mined or predicted regulation:
Transcription factors without a cited paper, each regulates transcription of [this gene product]: Cebpa, Ctcf, Esr1, Foxa1, Gata2, Gata3, Hnf4a [PAZAR, DoRothEA confidence D]; Mbd1, Mbd2 [ReMap, DoRothEA confidence D]

Target: Gpr135
Identifier: Q7TQP2
Protein name: G protein-coupled receptor 135